Organism: Falsochrobactrum shanghaiense. Proteins placed by automatic annotation (unreviewed entries).

Member: thymidylate synthase (EC 2.1.1.45). Genes: thyA (DKP76_13070, A0A316J6P3)
  dUMP + (6R)-5,10-methylene-5,6,7,8-tetrahydrofolate = 7,8-dihydrofolate + dTMP [RHEA:12104]

Pathway: dTTP biosynthesis (pyrimidine metabolism) in Falsochrobactrum shanghaiense.
